# Multi-process regulation > phosphatidylinositol and inositol phosphate system > degradation > SAC phosphoinositide phosphatase activities > SAC-group-I phosphoinositide 3,5-phosphatase

Organism: Lactuca sativa
Source: MapMan bin assignment (PLAZA 5.0)

Genes assigned to this bin (4):
Lsat_1_v5_gn_5_136700, Lsat_1_v5_gn_7_35481, Lsat_1_v5_gn_1_38501, Lsat_1_v5_gn_1_12260

Identifier: 27.5.2.7.1
Parent bin: Multi-process regulation > phosphatidylinositol and inositol phosphate system > degradation > SAC phosphoinositide phosphatase activities
